Bacterial cellulose biosynthesis in Jejuibacter calystegiae

Class: Glycan metabolism. Proteins placed by automatic annotation (unreviewed entries).

Member: cellulose synthase (UDP-forming) (EC 2.4.1.12). Genes: bcsA (FEM41_04325, A0A4P8YEG4)
  [(1->4)-beta-D-glucosyl](n) + UDP-alpha-D-glucose = [(1->4)-beta-D-glucosyl](n+1) + UDP + H(+) [RHEA:19929]
Member: diguanylate cyclase (EC 2.7.7.65). Genes: yedQ (FEM41_21055, A0A4P8YPN0)
  2 GTP = 3',3'-c-di-GMP + 2 diphosphate [RHEA:24898]
Other members. Genes: bcsB (FEM41_04320, A0A4P8YEM8), bcsC (FEM41_04310, A0A4P8YGW0)
